A KEGG organism pathway
Organism: Thermotoga maritima MSB8 (Prokaryotes > Bacteria > Thermotogota > Thermotoga)
Projected from a reference pathway through KEGG orthologs, so not all of it need apply to this organism.

[Reactions]
* beta-D-Glucuronoside => D-Glucuronate. H2O + beta-D-Glucuronoside <=> D-Glucuronate + Alcohol (R01478, EC 3.2.1.31). Catalysed by beta-glucuronidase: THEMA_09050.
* L-Ribulose 5-phosphate <=> D-Xylulose 5-phosphate (R05850, EC 5.1.3.4). Catalysed by L-ribulose-5-phosphate 4-epimerase: THEMA_03310.

Name of this pathway: Ascorbate and aldarate metabolism - Thermotoga maritima MSB8
KEGG pathway tmi00053
Class: Metabolism > Carbohydrate metabolism
